# External stimuli response > pathogen > effector-triggered immunity (ETI) network

Organism: Anthoceros agrestis
Source: MapMan bin assignment (PLAZA 5.0)

External stimuli response > pathogen > effector-triggered immunity (ETI) network > RIN4-RPM1 immune signalling (1):
- AagrBONN_evm.TU.Sc2ySwM_117.1348

Identifier: 26.9.2
Parent bin: External stimuli response > pathogen
Child terms with annotated genes: External stimuli response > pathogen > effector-triggered immunity (ETI) network > RIN4-RPM1 immune signalling (1)
